Translesion synthesis by REV1

Organism: Gallus gallus
Source: Reactome R-GGA-110312; GO: error-prone translesion synthesis (GO:0042276)

Inferred computationally, by protein orthology, from the curated human pathway; names of forms and residue numbers follow that pathway's proteins.

Part of: Translesion synthesis by Y family DNA polymerases bypasses lesions on DNA template

Evidence (PubMed): 10536157, 17517887, 8658138, 16344468, 20164194, 10760286, 22859296, 19153606, 23143872, 24449906

Steps in order:

1. REV1 binds AP-dsDNA
Equation: MonoUb:K164-PCNA:RPA:RFC:AP-DNA Template + A0A8V0YTN6 -> REV1:MonoUb:K164-PCNA:RPA:RFC:AP-DNA Template
Takes place in: nucleoplasm
Where:
  MonoUb:K164-PCNA:RPA:RFC:AP-DNA Template = complex of MonoUb:K164-PCNA:RPA:RFC, Ghost homologue of AP-DNA Template
  MonoUb:K164-PCNA:RPA:RFC = complex of RPA heterotrimer, RFC Heteropentamer, MonoUb:K164-PCNA homotrimer
  RPA heterotrimer = complex of RPA2(1-270), Homologues of RPA1, RPA3
  Homologues of RPA1 = any of RPA1
  RFC Heteropentamer = complex of RFC1, RFC5, RFC4, RFC2, RFC3
  MonoUb:K164-PCNA homotrimer = complex of 2 PCNA, MonoUb:K164-PCNA
  MonoUb:K164-PCNA = complex of Ubiquitin, MonoUb-K164-PCNA
  Ubiquitin = any of UBA52(1-76), ubiquitin (RPS27A), RPS27A(1-76)
  MonoUb-K164-PCNA: with ubiquitinylated lysine at 164
  REV1:MonoUb:K164-PCNA:RPA:RFC:AP-DNA Template = complex of MonoUb:K164-PCNA:RPA:RFC:AP-DNA Template, A0A8V0YTN6
Evidence (PubMed): 10536157, 17517887, 16344468, 10760286
Follows, from another pathway: RAD18:UBE2B or RBX1:CUL4:DDB1:DTL monoubiquitinates PCNA (in Recognition of DNA damage by PCNA-containing replication complex)
Next: step 2

2. REV1 inserts dCMP opposite to AP sites in DNA
Equation: REV1:MonoUb:K164-PCNA:RPA:RFC:AP-DNA Template + dCTP -> REV1:MonoUb:K164-PCNA:RPA:RFC:(AP:Cyt)-DNA Template
Takes place in: nucleoplasm
Enzyme or catalyst: REV1:MonoUb:K164-PCNA:RPA:RFC:AP-DNA Template, deoxycytidyl transferase activity (active unit: A0A8V0YTN6)
Where:
  REV1:MonoUb:K164-PCNA:RPA:RFC:(AP:Cyt)-DNA Template = complex of MonoUb:K164-PCNA:RPA:RFC:(AP:Cyt)-dsDNA, A0A8V0YTN6
  MonoUb:K164-PCNA:RPA:RFC:(AP:Cyt)-dsDNA = complex of MonoUb:K164-PCNA:RPA:RFC, Ghost homologue of (AP:Cyt)-DNA Template
Evidence (PubMed): 8751446, 10536157, 10760286, 11917024
Next: step 4

3. Formation of Pol zeta complex
Equation: MAD2L2 + REV3L -> POLZ
Takes place in: nucleoplasm
Where:
  POLZ = complex of MAD2L2, REV3L
Evidence (PubMed): 10660610, 20164194, 11485998
Next: step 4

4. REV1 recruits POLZ to (AP:Cyt)-DNA Template
Equation: POLZ + REV1:MonoUb:K164-PCNA:RPA:RFC:(AP:Cyt)-DNA Template -> POLZ:REV1:MonoUb:K164-PCNA:RPA:RFC:(AP:Cyt)-DNA Template
Takes place in: nucleoplasm
Where:
  POLZ:REV1:MonoUb:K164-PCNA:RPA:RFC:(AP:Cyt)-DNA Template = complex of POLZ, REV1:MonoUb:K164-PCNA:RPA:RFC:(AP:Cyt)-DNA Template
Evidence (PubMed): 8751446, 20164194, 22859296, 23143872
Next: step 5

5. POLZ extends translesion synthesis
Equation: 10 dNTP + POLZ:REV1:MonoUb:K164-PCNA:RPA:RFC:(AP:Cyt)-DNA Template -> POLZ + REV1:MonoUb:K164-PCNA:RPA:RFC:(AP:Cyt-mispairedPolydNMP)-DNA Template + 10 PPi
Takes place in: nucleoplasm
Enzyme or catalyst: POLZ:REV1:MonoUb:K164-PCNA:RPA:RFC:(AP:Cyt)-DNA Template, DNA-directed DNA polymerase activity (active unit: POLZ) (EC 2.7.7.7)
Where:
  dNTP = 2'-deoxyribonucleoside triphosphate
  REV1:MonoUb:K164-PCNA:RPA:RFC:(AP:Cyt-mispairedPolydNMP)-DNA Template = complex of MonoUb:K164-PCNA:RPA:RFC, Ghost homologue of (AP:Cyt-mispaireddNMPs)-DNA Template, A0A8V0YTN6
Evidence (PubMed): 8751446, 21143968, 8658138, 19153606, 24449906
Leads on, in another pathway, to: Termination of translesion DNA synthesis; TRIM25 binds monoUb:164-PCNA (in Termination of translesion DNA synthesis)

Members (14): A0A8V0YTN6, MAD2L2, PCNA, REV3L, RFC1, RFC2, RFC3, RFC4, RFC5, RPA1, RPA2, RPA3, RPS27A, UBA52